L-threonine biosynthesis in Oidiodendron maius Zn

Class: Amino-acid biosynthesis. Proteins placed by automatic annotation (unreviewed entries).

Sub-pathway: L-threonine from L-aspartate
Step 2 of 5: aspartate-semialdehyde dehydrogenase (EC 1.2.1.11). Genes: OIDMADRAFT_157894 (A0A0C3HQD7)
  L-aspartate 4-semialdehyde + phosphate + NADP(+) = 4-phospho-L-aspartate + NADPH + H(+) [RHEA:24284]
Step 3 of 5: homoserine dehydrogenase (EC 1.1.1.3). Genes: OIDMADRAFT_103308 (A0A0C3CST1)
  L-homoserine + NADP(+) = L-aspartate 4-semialdehyde + NADPH + H(+) [RHEA:15761]
Step 4 of 5: homoserine kinase (EC 2.7.1.39). Genes: OIDMADRAFT_176281 (A0A0C3DVT2)
  L-homoserine + ATP = O-phospho-L-homoserine + ADP + H(+) [RHEA:13985]
